L-threonine biosynthesis

Organism: Lactococcus lactis 1064-C11
Source: Lactococcus_lactis_1064_C11_PGDB PathoLogic 1.0 (computationally predicted pathway/genome database)

Steps:
1. L-homoserine + ATP => H+ + O-phospho-L-homoserine + ADP (EC 2.7.1.39; HOMOSERKIN-RXN)
   enzyme: Homoserine kinase, encoded by thrB_2 (PPHIGDPK_00935), thrB_1 (PPHIGDPK_00163)
2. O-phospho-L-homoserine + H2O => phosphate + L-threonine (EC 4.2.3.1; THRESYN-RXN)
   enzyme: Threonine synthase, encoded by thrC (PPHIGDPK_01807)

Genes (3): thrB_2, thrB_1, thrC

Identifier: HOMOSER-THRESYN-PWY
Pathway class: L-threonine Biosynthesis
Part of: superpathway of L-isoleucine biosynthesis I; superpathway of L-threonine biosynthesis
Linked pathways: L-threonine -> L-isoleucine biosynthesis I (from threonine); L-homoserine -> L-homoserine biosynthesis
Evidence: computational
